Pathway: Phenylalanine, tyrosine and tryptophan biosynthesis - Herbaspirillum huttiense
KEGG pathway hhf00400
Organism: Herbaspirillum huttiense (Prokaryotes > Bacteria > Betaproteobacteria > Herbaspirillum)
Genes are placed on KEGG's reference pathway by orthology. The organism may not use every step.
Only part of this genome's gene assignments is listed here.
Class: Metabolism > Amino acid metabolism

Tryptophan biosynthesis, chorismate => tryptophan (module M00023, complete in this genome):
Step 1: Chorismate => Anthranilate. Chorismate + Ammonia <=> Anthranilate + Pyruvate + H2O (R00985, EC 4.1.3.27). Catalysed by anthranilate synthase component I: E2K99_19990; anthranilate synthase component II: E2K99_19995. Alternatively: Chorismate + L-Glutamine <=> Anthranilate + Pyruvate + L-Glutamate (R00986, EC 4.1.3.27). Catalysed by anthranilate synthase component I: E2K99_19990; anthranilate synthase component II: E2K99_19995.
Step 2: Anthranilate <=> N-(5-Phospho-D-ribosyl)anthranilate. N-(5-Phospho-D-ribosyl)anthranilate + Diphosphate <=> Anthranilate + 5-Phospho-alpha-D-ribose 1-diphosphate (R01073, EC 2.4.2.18). Catalysed by anthranilate phosphoribosyltransferase: trpD (E2K99_20000).
Step 3: N-(5-Phospho-D-ribosyl)anthranilate <=> 1-(2-Carboxyphenylamino)-1-deoxy-D-ribulose 5-phosphate (R03509, EC 5.3.1.24). Catalysed by phosphoribosylanthranilate isomerase: E2K99_16955.
Step 4: 1-(2-Carboxyphenylamino)-1-deoxy-D-ribulose 5-phosphate <=> Indoleglycerol phosphate. 1-(2-Carboxyphenylamino)-1-deoxy-D-ribulose 5-phosphate <=> Indoleglycerol phosphate + CO2 + H2O (R03508, EC 4.1.1.48). Catalysed by indole-3-glycerol phosphate synthase: trpC (E2K99_20005).
Step 5: Indoleglycerol phosphate <=> L-Tryptophan. L-Serine + Indoleglycerol phosphate <=> L-Tryptophan + D-Glyceraldehyde 3-phosphate + H2O (R02722, EC 4.2.1.20). Catalysed by tryptophan synthase alpha chain: E2K99_16945; tryptophan synthase beta chain: trpB (E2K99_16950).

Phenylalanine biosynthesis, chorismate => phenylpyruvate => phenylalanine (module M00024, complete in this genome):
Step 1: Chorismate <=> Prephenate (R01715, EC 5.4.99.5). Catalysed by chorismate mutase: aroQ (E2K99_02470); chorismate mutase / prephenate dehydratase: pheA (E2K99_18790).
Step 2: Prephenate => Phenylpyruvate. Prephenate <=> Phenylpyruvate + H2O + CO2 (R01373, EC 4.2.1.51, 4.2.1.91). Catalysed by cyclohexadienyl dehydratase: E2K99_22490; chorismate mutase / prephenate dehydratase: pheA.
Step 3: Phenylpyruvate <=> L-Phenylalanine. L-Phenylalanine + 2-Oxoglutarate <=> Phenylpyruvate + L-Glutamate (R00694, EC 2.6.1.57, 2.6.1.9). Catalysed by histidinol-phosphate aminotransferase: E2K99_21205, E2K99_24780; aromatic-amino-acid transaminase: E2K99_16240, E2K99_22945.

Shikimate pathway, phosphoenolpyruvate + erythrose-4P => chorismate (module M00022, partly present):
Step 1: Phosphoenolpyruvate + D-Erythrose 4-phosphate => 2-Dehydro-3-deoxy-D-arabino-heptonate 7-phosphate. Phosphoenolpyruvate + D-Erythrose 4-phosphate + H2O <=> 2-Dehydro-3-deoxy-D-arabino-heptonate 7-phosphate + Orthophosphate (R01826, EC 2.5.1.54). Catalysed by 3-deoxy-7-phosphoheptulonate synthase: aroG (E2K99_07160).
Step 2: 2-Dehydro-3-deoxy-D-arabino-heptonate 7-phosphate => 3-Dehydroquinate. 2-Dehydro-3-deoxy-D-arabino-heptonate 7-phosphate <=> 3-Dehydroquinate + Orthophosphate (R03083, EC 4.2.3.4). Catalysed by shikimate kinase / 3-dehydroquinate synthase: aroB (E2K99_21670).
Step 3: 3-Dehydroquinate <=> 3-Dehydroshikimate. 3-Dehydroquinate <=> 3-Dehydroshikimate + H2O (R03084, EC 4.2.1.10). Catalysed by 3-dehydroquinate dehydratase II: aroQ (E2K99_02240).
Step 4: 3-Dehydroshikimate <=> Shikimate. Shikimate + NADP+ <=> 3-Dehydroshikimate + NADPH + H+ (R02413, EC 1.1.1.25). Catalysed by shikimate dehydrogenase: aroE (E2K99_02280).
Step 5: Shikimate => Shikimate 3-phosphate. ATP + Shikimate <=> ADP + Shikimate 3-phosphate (R02412, EC 2.7.1.71). Catalysed by shikimate kinase / 3-dehydroquinate synthase: aroB.
Step 6: Shikimate 3-phosphate <=> 5-O-(1-Carboxyvinyl)-3-phosphoshikimate. Reaction R03460.
Step 7: 5-O-(1-Carboxyvinyl)-3-phosphoshikimate => Chorismate. 5-O-(1-Carboxyvinyl)-3-phosphoshikimate <=> Chorismate + Orthophosphate (R01714, EC 4.2.3.5). Catalysed by chorismate synthase: aroC (E2K99_17000).

Further reactions:
- 3-(4-Hydroxyphenyl)pyruvate <=> L-Tyrosine. L-Tyrosine + 2-Oxoglutarate <=> 3-(4-Hydroxyphenyl)pyruvate + L-Glutamate (R00734, EC 2.6.1.57, 2.6.1.9). Catalysed by histidinol-phosphate aminotransferase: E2K99_21205, E2K99_24780; aromatic-amino-acid transaminase: E2K99_16240, E2K99_22945.
- Prephenate => L-Arogenate. Oxaloacetate + L-Arogenate <=> L-Aspartate + Prephenate (R01731, EC 2.6.1.57). Catalysed by aromatic-amino-acid transaminase: E2K99_16240, E2K99_22945.
- L-Arogenate => L-Phenylalanine. L-Arogenate <=> L-Phenylalanine + H2O + CO2 (R00691, EC 4.2.1.51, 4.2.1.91). Catalysed by cyclohexadienyl dehydratase: E2K99_22490; chorismate mutase / prephenate dehydratase: pheA.
- Indoleglycerol phosphate <=> Indole. Indoleglycerol phosphate <=> Indole + D-Glyceraldehyde 3-phosphate (R02340, EC 4.2.1.20). Catalysed by tryptophan synthase alpha chain: E2K99_16945; tryptophan synthase beta chain: trpB.
- Indole => L-Tryptophan. L-Serine + Indole <=> L-Tryptophan + H2O (R00674, EC 4.2.1.20). Catalysed by tryptophan synthase alpha chain: E2K99_16945; tryptophan synthase beta chain: trpB.
- L-Phenylalanine => L-Tyrosine. Tetrahydrobiopterin + L-Phenylalanine + Oxygen <=> Dihydrobiopterin + L-Tyrosine + H2O (R01795, EC 1.14.16.1). Catalysed by phenylalanine-4-hydroxylase: E2K99_22085.

Modules complete in this genome:
- Tryptophan biosynthesis, chorismate => tryptophan (M00023)
- Phenylalanine biosynthesis, chorismate => phenylpyruvate => phenylalanine (M00024)
